Styrene degradation in Canis familiaris
Subsystem of Path2Models BMID000000141291, a genome-scale metabolic model of Canis familiaris. It holds 3 reactions and 5 genes.
The model assigns no subsystems; reactions are grouped by the KEGG pathway of their KEGG reaction, so a group may be only a fragment of its pathway. Arrows are two-way because the pipeline did not curate directions.

1. 4-Maleylacetoacetate cis-trans-isomerase (MNXR3379_i), EC 5.2.1.2
   4-maleylacetoacetate <=> 4-fumarylacetoacetate(2-)  (intracellular)
   Genes: GSTZ1
   KEGG R03181

2. Homogentisate:oxygen 1,2-oxidoreductase (decyclizing) (MNXR2959_i), EC 1.13.11.5
   H(+) + 4-maleylacetoacetate <=> homogentisate + dioxygen  (intracellular)
   Genes: HGD
   KEGG R02519

3. Phenylacetaldehyde:NAD+ oxidoreductase (MNXR652_i), EC 1.2.1.39, 1.2.1.5
   H2O + phenylacetaldehyde + NAD(+) <=> 2 H(+) + NADH(2-) + phenylacetate  (intracellular)
   Genes: ALDH1A3 or ALDH3B1 or ALDH3A1
   KEGG R02536